Organism: Erigeron canadensis
Source: MapMan bin assignment (PLAZA 5.0)

Lamin-like protein (3):
ECA238G3630, ECA234G0497, ECA232G1830

CRWN-interacting protein (2):
ECA240G1730, ECA246G0678

Regulatory factor (1):
ECA236G3082

Regulatory factor (4):
ECA246G0396, ECA248G3678, ECA240G4646, ECA240G2397

MapMan bin: Cytoskeleton organisation > nuclear dynamics > nuclear shape determination
Identifier: 20.4.3
Parent bin: Cytoskeleton organisation > nuclear dynamics
Child terms with annotated genes: Cytoskeleton organisation > nuclear dynamics > nuclear shape determination > lamin-like protein (CRWN) (3); Cytoskeleton organisation > nuclear dynamics > nuclear shape determination > CRWN-interacting protein (KAKU4) (2); Cytoskeleton organisation > nuclear dynamics > nuclear shape determination > regulatory factor (NEAP) (1); Cytoskeleton organisation > nuclear dynamics > nuclear shape determination > regulatory factor (SUN3/4/5) (4)
